Nucleotide metabolism > purines > salvage pathway > adenosine kinase
Trifolium pratense, MapMan bin assignment (PLAZA 5.0)

Identifier: 6.1.3.3
Parent bin: Nucleotide metabolism > purines > salvage pathway

Genes assigned to this bin (1):
- TPR.G35225
